# Secondary metabolism > phenolics > flavonoid biosynthesis > dihydroflavonols

Organism: Helianthus annuus
Source: MapMan bin assignment (PLAZA 5.0)

Secondary metabolism > phenolics > flavonoid biosynthesis > dihydroflavonols > flavonoid 3'-hydroxylase (3):
HanXRQChr14g0432191, HanXRQChr08g0233771, HanXRQChr14g0430831

Secondary metabolism > phenolics > flavonoid biosynthesis > dihydroflavonols > flavanone 3-hydroxylase (1):
- HanXRQChr16g0531451

Identifier: 9.2.2.5
Parent bin: Secondary metabolism > phenolics > flavonoid biosynthesis
Child terms with annotated genes: Secondary metabolism > phenolics > flavonoid biosynthesis > dihydroflavonols > flavonoid 3'-hydroxylase (3); Secondary metabolism > phenolics > flavonoid biosynthesis > dihydroflavonols > flavanone 3-hydroxylase (1)
